MapMan bin: Vesicle trafficking > retrograde trafficking > Coat protein I (COPI) coatomer machinery > coat protein complex > subunit epsilon
Species: Beta vulgaris subsp. vulgaris
Database: MapMan bin assignment (MapMan store resource 534)
Identifier: 22.2.1.1.3
Parent bin: Vesicle trafficking > retrograde trafficking > Coat protein I (COPI) coatomer machinery > coat protein complex

Genes assigned to this bin (1):
- bv8_201190_wjpn
